AGORA2 Bacteroides clarus ERR2221196: Pyruvate metabolism
Organism: Bacteroides clarus ERR2221196
17 reactions and 14 genes.

reaction | equation | compartment | EC | gene rule | PMID
ACALD: acetaldehyde dehydrogenase (acetylating) | Acetaldehyde + Coenzyme A + Nicotinamide adenine dinucleotide <-> Acetyl-CoA + proton + Nicotinamide adenine dinucleotide - reduced | cytosol | 1.2.1.10 | Bacteroides_clarus_ERR2221196.RAST.CDS.2050 | -
ACCOACL: Acetyl-CoA:carbon-dioxide ligase (ADP-forming) | Acetyl-CoA + Carboxybiotin-carboxyl-carrier protein -> Holocarboxylase (biotin covalent bound to Lys residue of apoC) + Malonyl-CoA | cytosol | 6.4.1.2 | Bacteroides_clarus_ERR2221196.RAST.CDS.2627 and Bacteroides_clarus_ERR2221196.RAST.CDS.2627 | -
POR4: Pyruvate-flavodoxin oxidoreductase (EC 1.2.7.-) | Acetyl-CoA + Carbon dioxide + Reduced ferredoxin <-> Coenzyme A + Oxidized ferredoxin + proton + Pyruvate | cytosol | 1.2.7.1 | Bacteroides_clarus_ERR2221196.RAST.CDS.2773 | -
ACHBS: 2-aceto-2-hydroxybutanoate synthase | 2-Oxobutanoate + proton + Pyruvate -> (S)-2-Aceto-2-hydroxybutanoate + Carbon dioxide | cytosol | 2.2.1.6 | Bacteroides_clarus_ERR2221196.RAST.CDS.1210 or Bacteroides_clarus_ERR2221196.RAST.CDS.1211 | -
LDH_D: D-Lactate Dehydrogenase | D-lactate + Nicotinamide adenine dinucleotide <-> proton + Nicotinamide adenine dinucleotide - reduced + Pyruvate | cytosol | 1.1.1.28 | Bacteroides_clarus_ERR2221196.RAST.CDS.788 | -
PDH: pyruvate dehydrogenase | Coenzyme A + Nicotinamide adenine dinucleotide + Pyruvate -> Acetyl-CoA + Carbon dioxide + Nicotinamide adenine dinucleotide - reduced | cytosol | 1.2.1, 1.2.1.51, 1.2.4.1 | Bacteroides_clarus_ERR2221196.RAST.CDS.2507 | -
PTAr: phosphotransacetylase | Acetyl-CoA + hydrogenphosphate <-> Acetyl phosphate + Coenzyme A | cytosol | 2.3.1.8 | Bacteroides_clarus_ERR2221196.RAST.CDS.1867 | -
ACKr: acetate kinase | Acetate + ATP <-> Acetyl phosphate + ADP | cytosol | 2.7.2.1 | Bacteroides_clarus_ERR2221196.RAST.CDS.1866 | -
PFL: pyruvate formate lyase | Coenzyme A + Pyruvate -> Acetyl-CoA + Formate | cytosol | 2.3.1.54 | Bacteroides_clarus_ERR2221196.RAST.CDS.741 | -
ALCD19: alcohol dehydrogenase (glycerol) | D-Glyceraldehyde + proton + Nicotinamide adenine dinucleotide - reduced <-> Glycerol + Nicotinamide adenine dinucleotide | cytosol | 1.1.1.1 | Bacteroides_clarus_ERR2221196.RAST.CDS.2050 | -
ALCD4: alcohol dehydrogenase (butanol) | butanol + Nicotinamide adenine dinucleotide <-> Butanal + proton + Nicotinamide adenine dinucleotide - reduced | cytosol | 1.1.1.- | Bacteroides_clarus_ERR2221196.RAST.CDS.90 | -
ALCDPPAL: alcohol dehydrogenase Propanal | proton + Nicotinamide adenine dinucleotide - reduced + Propanal <-> Nicotinamide adenine dinucleotide + 1-Propanol | cytosol | - | Bacteroides_clarus_ERR2221196.RAST.CDS.2050 | -
LDH_D2: D-lactate dehydrogenase | D-lactate + Ubiquinone-8 -> Pyruvate + Ubiquinol-8 | cytosol | 1.1.2.4 | Bacteroides_clarus_ERR2221196.RAST.CDS.788 | -
ME2: Malic Enzyme (NADP) | L-malate + Nicotinamide adenine dinucleotide phosphate -> Carbon dioxide + Nicotinamide adenine dinucleotide phosphate - reduced + Pyruvate | cytosol | 1.1.1.40 | Bacteroides_clarus_ERR2221196.RAST.CDS.1302 | -
MGSA: Methylglyoxal Synthase | Dihydroxyacetone phosphate -> methylglyoxal + hydrogenphosphate | cytosol | 4.2.3.3 | Bacteroides_clarus_ERR2221196.RAST.CDS.3234 | -
ALR2: Aldose Reductase (Methylglyoxal) | proton + methylglyoxal + Nicotinamide adenine dinucleotide phosphate - reduced -> hydroxyacetone + Nicotinamide adenine dinucleotide phosphate | cytosol | 1.1.1.- | Bacteroides_clarus_ERR2221196.RAST.CDS.90 | -
LGTHL: Lactoylglutathione Lyase | Reduced glutathione + methylglyoxal -> (R)-S-lactoylglutathionate(1-) | cytosol | 4.4.1.5 | Bacteroides_clarus_ERR2221196.RAST.CDS.784 | -